Nicotinate and nicotinamide metabolism in Nocardia huaxiensis
Subsystem of 2755382.3 (emmamglass/ProbioticsAndWomensHealth), a genome-scale metabolic model of Nocardia huaxiensis. It holds 22 reactions and 38 genes.
The model file names no subsystems; reactions are grouped by the subsystem or pathway that their identifiers have in BiGG, VMH, KEGG or MetaCyc, so a group may be only a fragment of its pathway.
Identifiers like afs:AFR_33235 are KEGG genes, often of other species, which seem to stand in for this genome's matching genes.

reaction | equation | compartment | EC | gene rule | PMID
rxn38696_c: Rxnbwi-19.X | ATP + NAD <-> NADP + ADP + H+ | cytosol | 2.7.1.23 | afs:AFR_33235 or actn:L083_6440 or nsr:NS506_05673 | -
rxn12748_c: N-Formylmaleamic Acid Amidohydrolase | N-Formyl maleamic acid + H2O <-> Maleamate + Formate + H+ | cytosol | 3.5.1.106 | llu:AKJ09_06885 or phl:KKY_3787 or rrs:RoseRS_4072 | -
rxn02523_c: Maleamate Amidohydrolase | NH3 + Maleate <-> H2O + Maleamate | cytosol | 3.5.1.107 | bsd:BLASA_3399 or nod:FOH10_15780 | -
rxn32580_c: Nad(P)(+) Transhydrogenase (B-Specific) | NAD + NADPH <-> NADH + NADP | cytosol | 1.6.1.1, 1.6.1.2, 1.6.1.3 | nsr:NS506_07271 or ntp:CRH09_06675 or nsr:NS506_07270 or nod:FOH10_26080 | -
rxn38181_c: NAD diphosphatase | H2O + NAD -> AMP + 2 H+ + Nicotinamide ribonucleotide | cytosol | 3.6.1.22, 3.6.1.9 | mpa:MAP_3299c or nod:FOH10_04160 or alt:ambt_19905 | -
rxn35311_c: Atp:Nicotinamide-Nucleotide Adenylyltransferase, Nucleus | ATP + Nicotinamide ribonucleotide <-> NAD + PPi | cytosol | 2.7.7.1, 2.7.7.18 | nod:FOH10_22460 or bagr:BA6348_21110 or mul:MUL_3692 | -
rxn30860_c: Nicotinamide ribonucleotide phosphohydrolase | H2O + Nicotinamide ribonucleotide <-> N-Ribosylnicotinamide + Phosphate | cytosol | 3.1.3.5 | pnp:IJ22_02250 or zpl:ZBT109_1504 or ibu:IB211_02953c or bana:BARAN1_0251 or hyz:AXW84_09090 | -
rxn15165_c: N-ribosylnicotinamide ribohydrolase | H2O + N-Ribosylnicotinamide -> beta-D-Ribofuranose + H+ + Nicotinamide | cytosol | 3.2.2.-, 3.2.2.1 | nod:FOH10_14460 | -
rxn00941_c: Nicotinamide-D-Ribonucleotide:Diphosphate Phospho-Alpha-D-Ribosyltransferase | Nicotinamide + PRPP -> Nicotinamide ribonucleotide + PPi | cytosol | 2.4.2.12 | mabl:MMASJCM_0956 | -
rxn01669_c: Nicotinamide-D-ribonucleotide amidohydrolase | H2O + Nicotinamide ribonucleotide <-> NH3 + Nicotinate ribonucleotide | cytosol | 3.5.1.42 | nod:FOH10_20040 or nod:FOH10_05810 | -
rxn31946_c: Nicotinate Phosphoribosyltransferase | PPi + Nicotinate ribonucleotide <-> PRPP + Niacin | cytosol | 2.4.2.11 | aaxa:NCTC10138_01451 or nsr:NS506_07161 | -
rxn01261_c: nicotinate:NADP+ 6-oxidoreductase (hydroxylating) | H2O + NADP + Niacin <-> 6-Hydroxynicotinate + NADPH + H+ | cytosol | 1.17.1.5 | dai:Desaci_2061 or dti:Desti_0416 | -
rxn01647_c: Nicotinate D-ribonucleoside:orthophosphate ribosyltransferase | Nicotinate D-ribonucleoside + Phosphate <-> H+ + Niacin + Ribose 1-phosphate | cytosol | 2.4.2.1 | nod:FOH10_25750 | -
rxn38280_c: Nicotinamidase | H2O + Nicotinamide <-> NH3 + Niacin | cytosol | 3.5.1.19, 3.5.1.4 | nsr:NS506_07163 | -
rxn01646_c: N-Ribosylnicotinamide:orthophosphate ribosyltransferase | Phosphate + N-Ribosylnicotinamide <-> H+ + Nicotinamide + Ribose 1-phosphate | cytosol | 2.4.2.1 | nod:FOH10_25750 | -
rxn35310_c: Atp:Nicotinamide-Nucleotide Adenylyltransferase, Nucleus | ATP + Nicotinate ribonucleotide -> Deamido-NAD + PPi | cytosol | 2.7.7.1, 2.7.7.18 | nod:FOH10_22460 or bagr:BA6348_21110 or mul:MUL_3692 | -
rxn02154_c: Deamino-NAD+ nucleotidohydrolase | H2O + Deamido-NAD <-> AMP + 2 H+ + Nicotinate ribonucleotide | cytosol | 3.6.1.22, 3.6.1.9 | mpa:MAP_3299c or nod:FOH10_04160 or alt:ambt_19905 | -
rxn02400_c: Nicotinate D-ribonucleotide phosphohydrolase | H2O + Nicotinate ribonucleotide -> Nicotinate D-ribonucleoside + Phosphate | cytosol | 3.1.3.5 | pnp:IJ22_02250 or zpl:ZBT109_1504 or ibu:IB211_02953c or bana:BARAN1_0251 or hyz:AXW84_09090 | -
rxn32216_c: Nad(+) Synthetase | ATP + NH3 + Deamido-NAD -> NAD + PPi + AMP + 2 H+ | cytosol | 6.3.1.5, 6.3.5.1 | nsr:NS506_06718 | -
rxn01671_c: ATP:N-ribosylnicotinamide 5'-phosphotransferase | ATP + N-Ribosylnicotinamide <-> ADP + H+ + Nicotinamide ribonucleotide | cytosol | 2.7.1.22 | bagr:BA6348_21110 | -
rxn20003_c: L-Aspartate Oxidase | O2 + L-Aspartate -> H2O2 + Iminoaspartate | cytosol | 1.4.3.16 | nsr:NS506_03465 or nno:NONO_c64090 | -
rxn20661_c: Quinolinate Synthase | Iminoaspartate + Glycerone-phosphate -> Quinolinate + 2 H2O + Phosphate + H+ | cytosol | 2.5.1.72 | nsr:NS506_03464 or saga:M5M_19155 | -

Genes: aaxa:NCTC10138_01451, nsr:NS506_07161, afs:AFR_33235, actn:L083_6440, nsr:NS506_05673, mabl:MMASJCM_0956, nod:FOH10_22460, bagr:BA6348_21110, mul:MUL_3692, nsr:NS506_03464, saga:M5M_19155, llu:AKJ09_06885, phl:KKY_3787, rrs:RoseRS_4072, pnp:IJ22_02250, zpl:ZBT109_1504, ibu:IB211_02953c, bana:BARAN1_0251, hyz:AXW84_09090, nod:FOH10_14460, dai:Desaci_2061, dti:Desti_0416, nod:FOH10_25750, nsr:NS506_07271, ntp:CRH09_06675, nsr:NS506_07270, nod:FOH10_26080, nsr:NS506_07163, mpa:MAP_3299c, nod:FOH10_04160, alt:ambt_19905, nod:FOH10_20040, nod:FOH10_05810, nsr:NS506_03465, nno:NONO_c64090, nsr:NS506_06718, bsd:BLASA_3399, nod:FOH10_15780